TRNA-queuosine biosynthesis in Luteimonas granuli

Class: tRNA modification. Proteins placed by automatic annotation (unreviewed entries).

Member: preQ1 synthase (EC 1.7.1.13). Genes: queF (FPZ22_07580, A0A518N4D7)
  7-aminomethyl-7-carbaguanine + 2 NADP(+) = 7-cyano-7-carbaguanine + 2 NADPH + 3 H(+) [RHEA:13409]
Member: tRNA-guanosine(34) preQ1 transglycosylase (EC 2.4.2.29). Genes: tgt (FPZ22_01875, A0A518N1J6)
  7-aminomethyl-7-carbaguanine + guanosine(34) in tRNA = 7-aminomethyl-7-carbaguanosine(34) in tRNA + guanine [RHEA:24104]
Member: S-adenosylmethionine:tRNA ribosyltransferase-isomerase (EC 2.4.99.17). Genes: queA (FPZ22_01895, A0A518N1J9)
  7-aminomethyl-7-carbaguanosine(34) in tRNA + S-adenosyl-L-methionine = epoxyqueuosine(34) in tRNA + adenine + L-methionine + 2 H(+) [RHEA:32155]
